Organism: Rufibacter latericius. Proteins placed by automatic annotation (unreviewed entries).

Sub-pathway: pyridoxine 5'-phosphate from D-erythrose 4-phosphate
Step 5 of 5: pyridoxine 5'-phosphate synthase (EC 2.6.99.2). Genes: pdxJ (EFB08_08135, A0A3M9MSY8)
  3-amino-2-oxopropyl phosphate + 1-deoxy-D-xylulose 5-phosphate = pyridoxine 5'-phosphate + phosphate + 2 H2O + H(+) [RHEA:15265]

Pathway: pyridoxine 5'-phosphate biosynthesis (cofactor biosynthesis) in Rufibacter latericius.
